A KEGG organism pathway
Organism: Komagataella phaffii (Eukaryotes > Fungi > Ascomycetes > Pichiomycetes)
Projected from a reference pathway through KEGG orthologs, so not all of it need apply to this organism.

[Reactions]
Ammonia => L-Glutamine. ATP + L-Glutamate + Ammonia <=> ADP + Orthophosphate + L-Glutamine (R00253, EC 6.3.1.2). Catalysed by glutamine synthetase: PAS_chr4_0785.
L-Glutamate <=> Ammonia. L-Glutamate + NAD+ + H2O <=> 2-Oxoglutarate + Ammonia + NADH + H+ (R00243, EC 1.4.1.2). Catalysed by glutamate dehydrogenase: PAS_chr2-1_0311.
L-Glutamate <=> Ammonia. L-Glutamate + NADP+ + H2O <=> 2-Oxoglutarate + Ammonia + NADPH + H+ (R00248, EC 1.4.1.4). Catalysed by glutamate dehydrogenase (NADP+): PAS_chr1-1_0107.
L-Glutamine => L-Glutamate. 2 L-Glutamate + NAD+ <=> L-Glutamine + 2-Oxoglutarate + NADH + H+ (R00093, EC 1.4.1.14). Catalysed by glutamate synthase (NADH): PAS_chr3_1024.
CO2 => HCO3-. HCO3- + H+ <=> CO2 + H2O (R10092, EC 4.2.1.1). Catalysed by carbonic anhydrase: PAS_chr4_0578.
Nitrile => Ammonia. Nitrile + 2 H2O <=> Carboxylate + Ammonia (R00540, EC 3.5.5.1). Catalysed by nitrilase: PAS_chr2-1_0037.

[Compounds on the reference map, across all species]
Oxygen; CO2; Ammonia; L-Glutamate; Formate; L-Glutamine; Nitrite; Carbamoyl phosphate; Hydroxylamine; Nitrate; HCO3-; Formamide; Nitric oxide; Nitrogen; Nitrile; Nitrous oxide; Cyanate; Carbamate; Hydrazine; Nitroalkane

Name of this pathway: Nitrogen metabolism - Komagataella phaffii
KEGG pathway ppa00910
Class: Metabolism > Energy metabolism

The biological process of the nitrogen cycle is a complex interplay among different microorganisms catalyzing different reactions, where nitrogen is found in various oxidation states ranging from +5 in nitrate to -3 in ammonia. The core nitrogen cycle involves four reduction pathways and two oxidation pathways. Nitrogen fixation is the process of reducing atmospheric molecular nitrogen to ammonia, a biologically useful reduced form incorporated into amino acids and other vital compounds. The ability of fixing atmospheric nitrogen by the nitrogenase enzyme complex is present in restricted prokaryotes (diazotrophs). The other reduction pathways are assimilatory nitrate reduction and dissimilatory nitrate reduction both for conversion to ammonia, and denitrification. Denitrification is a respiration in which nitrate or nitrite is reduced as a terminal electron acceptor under low oxygen or anoxic conditions, producing gaseous nitrogen compounds (N2, NO and N2O) to the atmosphere. The two oxidation pathways are nitrification and anaerobic ammonium oxidation (anammox). Nitrification is the oxidation of ammonia (NH3) with oxygen into nitrite followed by the oxidation of nitrite into nitrate. The first step is performed by ammonia-oxidizing microorganisms (e.g., Nitrosomonas and Nitrosococcus) and the second step by nitrite-oxidizing microorganisms (e.g., Nitrobacter). Anammox is a biochemical process of oxidizing ammonium (NH4+) into dinitrogen gas (N2) using nitrite as an electron acceptor. It occurs in the anammoxosome, a membrane bound compartment inside the cytoplasm, of anammox bacteria (e.g., Planctomycetes).

[Related pathways]
Arginine biosynthesis; Alanine, aspartate and glutamate metabolism; Cyanoamino acid metabolism; Glyoxylate and dicarboxylate metabolism; Methane metabolism
